# RNA biosynthesis > RNA polymerase II-dependent transcription > transcription co-activation > MEDIATOR complex > head module > component MED30

Organism: Sequoiadendron giganteum
Source: MapMan bin assignment (PLAZA 5.0)

Genes assigned to this bin (2):
- SEGI_01116
- SEGI_13536

Identifier: 15.3.4.4.1.10
Parent bin: RNA biosynthesis > RNA polymerase II-dependent transcription > transcription co-activation > MEDIATOR complex > head module
